Selenocysteinyl-tRNA(Sec) biosynthesis in Candidatus Ruthia endofausta

Class: Aminoacyl-tRNA biosynthesis. Proteins placed by automatic annotation (unreviewed entries).

Sub-pathway: L-seryl-tRNA(Sec) from L-serine and tRNA(Sec)
Step 1 of 1: serine--tRNA ligase (EC 6.1.1.11). Genes: serS (HUE58_05165, A0A6N0HQH0)
  tRNA(Sec) + L-serine + ATP = L-seryl-tRNA(Sec) + AMP + diphosphate + H(+) [RHEA:42580]
  tRNA(Ser) + L-serine + ATP = L-seryl-tRNA(Ser) + AMP + diphosphate + H(+) [RHEA:12292]
